AGORA2 Morganella morganii FDAARGOS 172: Pentose and glucuronate interconversions
Organism: Morganella morganii FDAARGOS 172
6 reactions and 5 genes.
Reactions are grouped by the subsystem they have in other AGORA2 strains.

- D-ribulose 5-phosphate(2-) ⇌ D-Arabinose 5-phosphate in the cytoplasm. arabinose-5-phosphate isomerase (EC 5.3.1.13), encoded by Morganella_morganii_FDAARGOS_172__.RAST.CDS.2651.
- D-glucuronate ⇌ D-Fructuronate in the cytoplasm. glucuronate isomerase (D-glucuronate) (EC 5.3.1.12), encoded by Morganella_morganii_FDAARGOS_172__.RAST.CDS.3205.
- D-Mannonate + Nicotinamide adenine dinucleotide ⇌ D-Fructuronate + proton + Nicotinamide adenine dinucleotide - reduced in the cytoplasm. Mannonate oxidoreductase (EC 1.1.1.57), encoded by Morganella_morganii_FDAARGOS_172__.RAST.CDS.3206.
- D-Galacturonate ⇌ D-Tagaturonate in the cytoplasm. glucuronate isomerase (D-galacturonate) (EC 5.3.1.12), encoded by Morganella_morganii_FDAARGOS_172__.RAST.CDS.3205.
- D-Mannonate → 2-Dehydro-3-deoxy-D-gluconate + Water in the cytoplasm. D-mannonate hydrolyase (EC 4.2.1.8), encoded by Morganella_morganii_FDAARGOS_172__.RAST.CDS.3207.
- 2-Dehydro-3-deoxy-D-gluconate + ATP → 2-Dehydro-3-deoxy-D-gluconate 6-phosphate + ADP + proton in the cytoplasm. 2-dehydro-3-deoxygluconokinase (EC 2.7.1.178, 2.7.1.45), encoded by Morganella_morganii_FDAARGOS_172__.RAST.CDS.3204.